Pentose and glucuronate interconversions - Streptomyces coralus
KEGG pathway scoa00040
Organism: Streptomyces coralus (Prokaryotes > Bacteria > Actinomycetota > Streptomyces)
Genes are placed on KEGG's reference pathway by orthology. The organism may not use every step.
Class: Metabolism > Carbohydrate metabolism

[Reactions]
  UDP-glucose <=> UDP-glucuronate. UDP-glucose + H2O + 2 NAD+ <=> UDP-glucuronate + 2 NADH + 2 H+ (R00286, EC 1.1.1.22). Catalysed by UDPglucose 6-dehydrogenase: QU709_04380, QU709_25720.
  beta-D-Glucuronoside => D-Glucuronate. H2O + beta-D-Glucuronoside <=> D-Glucuronate + Alcohol (R01478, EC 3.2.1.31). Catalysed by beta-glucuronidase: uidA (QU709_44775).
  D-Xylulose <=> D-Xylulose 5-phosphate. ATP + D-Xylulose <=> ADP + D-Xylulose 5-phosphate (R01639, EC 2.7.1.17). Catalysed by xylulokinase: QU709_29225, xylB (QU709_38115).
  Pectin => Pectate. Pectin + n H2O <=> n Methanol + Pectate (R02362, EC 3.1.1.11). Catalysed by pectinesterase: QU709_22740, QU709_33710, QU709_33730, QU709_38900.
  D-Glucose 1-phosphate => UDP-glucose. UTP + D-Glucose 1-phosphate <=> Diphosphate + UDP-glucose (R00289, EC 2.7.7.9). Catalysed by UTP--glucose-1-phosphate uridylyltransferase: QU709_02040, galU (QU709_24820), galU (QU709_37175).
  D-Fructuronate <=> D-Mannonate. D-Mannonate + NAD+ <=> D-Fructuronate + NADH + H+ (R02454, EC 1.1.1.57). Catalysed by fructuronate reductase: QU709_39420.
  D-Mannonate <=> 2-Dehydro-3-deoxy-D-gluconate. D-Mannonate <=> 2-Dehydro-3-deoxy-D-gluconate + H2O (R05606, EC 4.2.1.8). Catalysed by mannonate dehydratase: QU709_39425.
  L-Xylulose <=> L-Xylulose 1-phosphate. ATP + L-Xylulose <=> ADP + L-Xylulose 1-phosphate (R01902, EC 2.7.1.5). Catalysed by rhamnulokinase: QU709_01270.
  L-Xylulose <=> L-Lyxose (R01906, EC 5.3.1.-). Catalysed by L-rhamnose isomerase / sugar isomerase: rhaI (QU709_01240), rhaI (QU709_01260).
  2,5-Dioxopentanoate => 2-Oxoglutarate. 2,5-Dioxopentanoate + NAD+ + H2O <=> 2-Oxoglutarate + NADH + H+ (R11768, EC 1.2.1.-). Catalysed by alpha-ketoglutaric semialdehyde dehydrogenase: QU709_38990.
  D-Xylose <=> D-Xylulose (R01432, EC 5.3.1.5). Catalysed by xylose isomerase: xylA (QU709_38120).
  Xylitol => D-Xylose. Xylitol + Oxygen <=> D-Xylose + Hydrogen peroxide (R07152, EC 1.1.3.41). Catalysed by alditol oxidase: QU709_08000.
  Pectate => 4-(4-Deoxy-alpha-D-gluc-4-enuronosyl)-D-galacturonate. Pectate <=> 4-(4-Deoxy-alpha-D-gluc-4-enuronosyl)-D-galacturonate + Pectate (R02361, EC 4.2.2.2). Catalysed by pectate lyase: QU709_20555, QU709_33690, QU709_33725, QU709_33740; pectate lyase: QU709_02125, QU709_39690.
  D-Ribulose 5-phosphate <=> D-Xylulose 5-phosphate (R01529, EC 5.1.3.1). Catalysed by ribulose-phosphate 3-epimerase: rpe (QU709_36400).
  D-Ribitol 5-phosphate <=> D-Ribulose 5-phosphate. D-Ribitol 5-phosphate + NADP+ <=> D-Ribulose 5-phosphate + NADPH + H+ (R01525, EC 1.1.1.405). Catalysed by ribitol-5-phosphate 2-dehydrogenase (NADP+) / D-ribitol-5-phosphate cytidylyltransferase: QU709_28430.
  D-Ribulose <=> D-Ribulose 5-phosphate. ATP + D-Ribulose <=> ADP + D-Ribulose 5-phosphate (R01526, EC 2.7.1.47). Catalysed by D-ribulokinase: QU709_28125.
  D-Ribulose 1-phosphate <=> Glycerone phosphate + Glycolaldehyde (R12696, EC 4.1.2.17). Catalysed by L-fuculose-phosphate aldolase: QU709_34010.
  L-Arabinose <=> L-Ribulose (R01761, EC 5.3.1.4). Catalysed by L-arabinose isomerase: QU709_40850.
  D-Ribitol 5-phosphate <=> CDP-ribitol. CTP + D-Ribitol 5-phosphate <=> Diphosphate + CDP-ribitol (R02921, EC 2.7.7.40). Catalysed by ribitol-5-phosphate 2-dehydrogenase (NADP+) / D-ribitol-5-phosphate cytidylyltransferase: QU709_28430.
